Phospholipid metabolism in Candidatus Blochmanniella vafra str. BVAF

Class: Lipid metabolism. Proteins placed by automatic annotation (unreviewed entries).

Member: acyl phosphate:glycerol-3-phosphate acyltransferase (EC 2.3.1.275). Genes: ygiH (BVAF_060, E8Q6N0)
  an acyl phosphate + sn-glycerol 3-phosphate = a 1-acyl-sn-glycero-3-phosphate + phosphate [RHEA:34075]
Member: phosphate acyltransferase (EC 2.3.1.274). Genes: plsX (BVAF_410, E8Q6A9)
  a fatty acyl-[ACP] + phosphate = an acyl phosphate + holo-[ACP] [RHEA:42292]
